Regulon: Araha.38372s0001 targets
Species: Arabidopsis halleri
Database: PlantRegMap
Method: promoter motif matches that lie in conserved elements or pass the FunTFBS conservation filter

Targets with a functional binding site (FunTFBS) (18):
Araha.14376s0005, Araha.2407s0001, Araha.28070s0003, Araha.4848s0003, Araha.11551s0002, Araha.21147s0004, Araha.27173s0005, Araha.9992s0008, Araha.5892s0004, Araha.1682s0007, Araha.5526s0001, Araha.14397s0009, Araha.8269s0004, Araha.13820s0004, Araha.37876s0004, Araha.8488s0004, Araha.22287s0001, Araha.0709s0007

Targets with a motif in a conserved element (50):
Araha.0387s0003, Araha.0447s0008, Araha.1061s0009, Araha.10628s0001, Araha.10656s0005, Araha.11022s0002, Araha.12428s0011, Araha.1252s0018, Araha.12632s0006, Araha.12985s0010, Araha.1306s0004, Araha.13331s0003, Araha.14349s0002, Araha.14349s0003, Araha.1448s0019, Araha.15199s0001, Araha.15627s0006, Araha.21147s0011, Araha.21700s0003, Araha.22164s0001, Araha.22556s0007, Araha.2296s0017, Araha.23046s0007, Araha.2637s0010, Araha.2637s0011,
Araha.3202s0005, Araha.32726s0001, Araha.3284s0009, Araha.3284s0033, Araha.3403s0024, Araha.3596s0004, Araha.4197s0012, Araha.4197s0013, Araha.4414s0025, Araha.4425s0025, Araha.4425s0026, Araha.49879s0002, Araha.49879s0003, Araha.5052s0033, Araha.5131s0007, Araha.5150s0013, Araha.52113s0001, Araha.6032s0001, Araha.7538s0004, Araha.7538s0005, Araha.7961s0007, Araha.8063s0001, Araha.9126s0008, Araha.9447s0001, Araha.9536s0010
